Pathway: Bacterial secretion system - Marinomonas posidonica
KEGG pathway mpc03070
Organism: Marinomonas posidonica (Prokaryotes > Bacteria > other Gammaproteobacteria > Marinomonas)
Derived from the reference map by orthology, which does not show that the pathway is active here.
Only part of this genome's gene assignments is listed here.
Class: Environmental Information Processing > Membrane transport

[Genes]
  Mar181_3412: signal recognition particle-docking protein FtsY [K03110]
  Mar181_3542: Membrane protein oxaA [K03217]
  Mar181_1186: type I secretion outer membrane protein, TolC family [K12340]
